CDP-diacylglycerol biosynthesis in Suttonella ornithocola

Class: Phospholipid metabolism. Proteins placed by automatic annotation (unreviewed entries).

Sub-pathway: CDP-diacylglycerol from sn-glycerol 3-phosphate
Step 2 of 3: 1-acylglycerol-3-phosphate O-acyltransferase (EC 2.3.1.51). Genes: plsC_2 (NCTC13337_01376, A0A380MT72)
  a 1-acyl-sn-glycero-3-phosphate + an acyl-CoA = a 1,2-diacyl-sn-glycero-3-phosphate + CoA [RHEA:19709]
